Organism: Agrococcus jejuensis. Proteins placed by automatic annotation (unreviewed entries).

Sub-pathway: D-glyceraldehyde 3-phosphate and beta-D-fructose 6-phosphate from D-ribose 5-phosphate and D-xylulose 5-phosphate (non-oxidative stage)
Step 2 of 3: transaldolase (EC 2.2.1.2). Genes: tal (SAMN04489720_3288, A0A1G8HBB9)
  D-sedoheptulose 7-phosphate + D-glyceraldehyde 3-phosphate = D-erythrose 4-phosphate + beta-D-fructose 6-phosphate [RHEA:17053]

Sub-pathway: D-ribulose 5-phosphate from D-glucose 6-phosphate (oxidative stage)
Step 1 of 3: glucose-6-phosphate dehydrogenase (NADP(+)) (EC 1.1.1.49); glucose-6-phosphate dehydrogenase [NAD(P)(+)] (EC 1.1.1.363). Genes: zwf (SAMN04489720_1838, A0A1G8DZY3), zwf (SAMN04489720_3290, A0A1G8HBC7)
  D-glucose 6-phosphate + NADP(+) = 6-phospho-D-glucono-1,5-lactone + NADPH + H(+) [RHEA:15841]
Step 2 of 3: 6-phosphogluconolactonase (EC 3.1.1.31). Genes: pgl (SAMN04489720_3292, A0A1G8HBN9)
  6-phospho-D-glucono-1,5-lactone + H2O = 6-phospho-D-gluconate + H(+) [RHEA:12556]
Step 3 of 3: phosphogluconate dehydrogenase (NADP(+)-dependent, decarboxylating) (EC 1.1.1.44). Genes: SAMN04489720_2530 (A0A1G8FLR5)
  6-phospho-D-gluconate + NADP(+) = D-ribulose 5-phosphate + CO2 + NADPH [RHEA:10116]

Pathway: pentose phosphate pathway (carbohydrate degradation) in Agrococcus jejuensis.
